# Xanthomonas oryzae NJ611

Carbohydrate-active enzymes of this genome, by CAZy family (locus or protein name [GenBank protein]).
Taxonomy ID: 347
Lineage: cellular organisms; Bacteria; Pseudomonadati; Pseudomonadota; Gammaproteobacteria; Lysobacterales; Lysobacteraceae; Xanthomonas
Glycoside Hydrolases (GH) in 77 proteins; GlycosylTransferases (GT) in 41 proteins; Polysaccharide Lyases (PL) in 3 proteins; Carbohydrate Esterases (CE) in 5 proteins; Carbohydrate-Binding Modules (CBM) in 13 proteins

GH2
  EYC54_19545 [QBG89461.1]
  EYC54_07315 [QBG90080.1]
GH3
  EYC54_08400 [QBG90090.1]
  EYC54_10295 [QBG88062.1]
  EYC54_07720 (NagZ) [QBG87651.1]
  EYC54_07310 [QBG87586.1]
  EYC54_20580 [QBG89603.1]
  EYC54_00510 [QBG86538.1]
GH5
  EYC54_10325 [QBG90118.1]
  EYC54_00180 [QBG86493.1]
  EYC54_00170 [QBG89960.1]
  EYC54_00155 [QBG86492.1]
GH5+CBM2
  EYC54_19945 [QBG89520.1]
GH5+CBM63
  EYC54_20045 [QBG89533.1]
GH6
  EYC54_20040 [QBG89532.1]
GH10
  EYC54_22500 [QBG89868.1]
GH12
  EYC54_04595 [QBG90037.1]
GH13
  EYC54_22210 (TreS) [QBG89841.1]
  EYC54_02380 (TreY) [QBG86819.1]
  EYC54_04690 [QBG87180.1]
  EYC54_22215 [QBG89842.1]
GH15
  EYC54_05930 [QBG87375.1]
  EYC54_01185 [QBG86641.1]
GH18
  EYC54_07330 [QBG87587.1]
GH19
  EYC54_16535 [QBG88999.1]
GH23
  EYC54_04340 [QBG87129.1]
  EYC54_14775 [QBG88740.1]
  EYC54_13540 [QBG88550.1]
GH23+CBM50
  EYC54_17695 [QBG89167.1]
GH28
  EYC54_19700 [QBG89483.1]
  EYC54_13050 [QBG88473.1]
GH29
  EYC54_07335 [QBG87588.1]
  EYC54_07585 [QBG87628.1]
GH33
  EYC54_07225 [QBG87575.1]
GH35
  EYC54_14120 (fragment) [QBG88635.1]
  EYC54_14125 (fragment) [QBG88636.1]
  EYC54_07250 [QBG87577.1]
  EYC54_14130 (fragment) [QBG88637.1]
GH37
  EYC54_20000 (TreA) [QBG89526.1]
GH43
  EYC54_22530 [QBG89871.1]
  EYC54_00795 [QBG86586.1]
  EYC54_14080 [QBG88627.1]
GH43+CBM91
  EYC54_00515 [QBG86539.1]
GH51
  EYC54_06280 [QBG87426.1]
GH67
  EYC54_00530 [QBG86542.1]
GH73
  EYC54_12125 (FlgJ) [QBG88329.1]
GH77
  EYC54_02375 (MalQ) [QBG89996.1]
GH84
  EYC54_21210 [QBG89692.1]
GH89
  EYC54_19540 [QBG89460.1]
GH92
  EYC54_07260 [QBG87578.1]
GH94
  EYC54_00725 [QBG89969.1]
GH95
  EYC54_10195 [QBG88045.1]
GH98+CBM35
  EYC54_18935 [QBG89369.1]
GH103
  EYC54_21835 [QBG90323.1]
  EYC54_19695 (MltB) [QBG89482.1]
  EYC54_22705 [QBG89896.1]
GH104
  EYC54_10060 [QBG88025.1]
  EYC54_06915 [QBG87532.1]
  EYC54_20965 [QBG89661.1]
GH113
  EYC54_04550 [QBG90036.1]
GH115
  EYC54_00730 [QBG86576.1]
GH121
  EYC54_14085 [QBG88628.1]
GH125
  EYC54_07265 [QBG87579.1]
GH144
  EYC54_12760 [QBG88427.1]
GH146
  EYC54_14065 [QBG88625.1]
GH158
  EYC54_19070 [QBG89385.1]
GH186
  EYC54_22645 [QBG89889.1]
GHnc
  EYC54_02300 [QBG86806.1]
  EYC54_13420 [QBG88533.1]
  EYC54_17270 (MltG) [QBG89097.1]
  EYC54_19690 [QBG89481.1]
GT2
  EYC54_04535 [QBG87161.1]
  EYC54_07470 [QBG87613.1]
  EYC54_09740 [QBG87974.1]
  EYC54_19915 (MdoH) [QBG89517.1]
  EYC54_19500 (PgaC) [QBG89452.1]
  EYC54_04525 [QBG87159.1]
  EYC54_21060 [QBG89675.1]
  EYC54_01155 [QBG86636.1]
  EYC54_03530 [QBG86994.1]
  EYC54_03130 [QBG86935.1]
GT2+GT2
  EYC54_12230 [QBG88350.1]
  EYC54_04145 [QBG90031.1]
GT2+GTnc
  EYC54_07120 [QBG87559.1]
GT4
  EYC54_09770 [QBG87980.1]
  EYC54_14310 [QBG88666.1]
  EYC54_09775 [QBG87981.1]
  EYC54_17850 [QBG89186.1]
  EYC54_04150 [QBG87095.1]
  EYC54_04830 [QBG87202.1]
GT5
  EYC54_02360 (GlgA) [QBG86816.1]
GT9
  EYC54_17420 [QBG89124.1]
GT19
  EYC54_08170 [QBG87727.1]
GT20
  EYC54_05925 (OtsA) [QBG87374.1]
GT25
  EYC54_21915 [QBG89792.1]
GT26
  EYC54_14285 [QBG90185.1]
GT28
  EYC54_19145 (MurG) [QBG89397.1]
GT30
  EYC54_04845 [QBG87205.1]
GT32
  EYC54_13950 [QBG88612.1]
GT41
  EYC54_18380 [QBG89276.1]
GT51
  EYC54_05275 [QBG87276.1]
  EYC54_07465 [QBG87612.1]
  EYC54_07125 (MrcB) [QBG87560.1]
GT70
  EYC54_14295 [QBG88663.1]
GT94
  EYC54_14305 [QBG88665.1]
GT119
  EYC54_19150 (FtsW) [QBG89398.1]
  EYC54_19740 (RodA) [QBG89485.1]
GT121
  EYC54_03125 [QBG86934.1]
  EYC54_04835 [QBG87203.1]
GTnc
  EYC54_04490 [QBG87154.1]
  EYC54_19385 [QBG89438.1]
PL1
  EYC54_04335 [QBG87128.1]
PL4
  EYC54_04605 [QBG90038.1]
PL9
  EYC54_11650 [QBG88262.1]
CE4+GH153
  EYC54_19495 (PgaB) [QBG89451.1]
CE8
  EYC54_13045 [QBG88472.1]
CE9
  EYC54_19510 (NagA) [QBG89454.1]
CE11
  EYC54_19115 [QBG89391.1]
CE20
  EYC54_00525 [QBG86541.1]
CBM32
  EYC54_12740 [QBG88423.1]
CBM48+GH13
  EYC54_22205 (GlgB) [QBG89840.1]
  EYC54_02370 (TreZ) [QBG86818.1]
  EYC54_02390 (GlgX) [QBG86821.1]
  EYC54_05785 (GlgX) [QBG87352.1]
  EYC54_02365 [QBG86817.1]
CBM50
  EYC54_09950 [QBG88010.1]
  EYC54_03100 [QBG86929.1]